# Protein biosynthesis > ribosome biogenesis > large ribosomal subunit (LSU) > LSU processome > 60S ribosomal subunit cytoplasmic maturation > maturation factor (NSA2)

Organism: Musa acuminata
Source: MapMan bin assignment (PLAZA 5.0)

Genes assigned to this bin (2):
- Ma03_g20030
- Ma00_g03000

Identifier: 17.1.2.2.3.3
Parent bin: Protein biosynthesis > ribosome biogenesis > large ribosomal subunit (LSU) > LSU processome > 60S ribosomal subunit cytoplasmic maturation
